Glycerophospholipid metabolism in Sorangium cellulosum So ce56

Class: Membrane lipid metabolism. Proteins placed by automatic annotation (unreviewed entries).

Member: glycerol-3-phosphate dehydrogenase [NAD(P)(+)] (EC 1.1.1.94); glycerol-3-phosphate dehydrogenase (NAD(+)) (EC 1.1.1.8). Genes: gpsA1 (sce7273, A9ET32)
  sn-glycerol 3-phosphate + NAD(+) = dihydroxyacetone phosphate + NADH + H(+) [RHEA:11092]
  sn-glycerol 3-phosphate + NADP(+) = dihydroxyacetone phosphate + NADPH + H(+) [RHEA:11096]
